# autosomal recessive spinocerebellar ataxia 17

Organism: Mus musculus
Source: Rat Genome Database disease ontology annotations
Evidence codes: ISO sequence orthology

An autosomal recessive cerebellar ataxia that has material basis in homozygous mutation in the CWF19L1 gene on chromosome 10q24.

Genes annotated directly (1):
- Cwf19l1 (CWF19 like cell cycle control factor 1): ISO from OMIM; ISO from ClinVar PMID:25361784

Identifier: DOID:0080064
Synonyms: CWF19L1-RELATED CONDITION; SCAR17
Parent terms: is a autosomal recessive cerebellar ataxia
